# Protein translocation > peroxisome > importomer translocation system > receptor polyubiquitination system > component Pex10

Organism: Oryza alta
Source: MapMan bin assignment (PLAZA 5.0)

Genes assigned to this bin (2):
- GWHGAZTO044980
- GWHGAZTO092503

Identifier: 23.4.1.4.2
Parent bin: Protein translocation > peroxisome > importomer translocation system > receptor polyubiquitination system
